Carnitine metabolism in Shimia isoporae

Class: Amine and polyamine metabolism. Proteins placed by automatic annotation (unreviewed entries).

Member: carnitine 3-dehydrogenase (EC 1.1.1.108). Genes: BXY66_2247 (A0A4R1NY28)
  carnitine + NAD(+) = 3-dehydrocarnitine + NADH + H(+) [RHEA:19265]
